Organism: Brachybacterium muris UCD-AY4. Proteins placed by automatic annotation (unreviewed entries).

Member: glucose-1-phosphate adenylyltransferase (EC 2.7.7.27). Genes: glgC (D641_0104205, A0A022KZ04)
  alpha-D-glucose 1-phosphate + ATP + H(+) = ADP-alpha-D-glucose + diphosphate [RHEA:12120]
Member: maltokinase (EC 2.7.1.175). Genes: D641_0108650 (A0A022KXU6)
  D-maltose + ATP = alpha-maltose 1-phosphate + ADP + H(+) [RHEA:31915]
Other members. Genes: glgB (D641_0112895, A0A022KYG4)

Pathway: glycogen biosynthesis (glycan biosynthesis) in Brachybacterium muris UCD-AY4.
